# Chromatin organisation > histone chaperone activities > HIRA histone chaperone complex > component CABIN1

Organism: Helianthus annuus
Source: MapMan bin assignment (PLAZA 5.0)

Genes assigned to this bin (1):
- HanXRQChr03g0077991

Identifier: 12.2.3.3
Parent bin: Chromatin organisation > histone chaperone activities > HIRA histone chaperone complex
